Organism: Dictyostelium discoideum

Inferred computationally, by protein orthology, from the curated human pathway; names of forms and residue numbers follow that pathway's proteins.

Steps (the source gives no order; links and order are inferred where one step's product is used by another):

1. PFKFKB dimer phosphorylates Fru(6)P
Equation: Fru(6)P + ATP => D-Fructose 2,6-bisphosphate + ADP + H+
Location: cytosol
Catalyst: PFKFB dimers, 6-phosphofructo-2-kinase activity (active unit: PFKFB monomers) (EC 2.7.1.105)
Activators (+): D-Fructose 2,6-bisphosphate
Where:
  Fru(6)P = beta-D-fructofuranose 6-phosphate(2-)
  D-Fructose 2,6-bisphosphate = beta-D-fructofuranose 2,6-bisphosphate(4-)
  PFKFB dimers = any of PFKFB1 dimer, PFKFB2 dimer, PFKFB3 dimer, PFKFB4 dimer
  PFKFB1 dimer = complex of 2 PFKFB1 (DDB_G0282759)
  PFKFB2 dimer = complex of 2 Homologues of PFKFB2
  Homologues of PFKFB2 = any of PFKFB2 (DDB_G0282759), PFKFB2 (DDB_G0276253)
  PFKFB3 dimer = complex of 2 PFKFB3 (DDB_G0282759)
  PFKFB4 dimer = complex of 2 Homologues of PFKFB4
  Homologues of PFKFB4 = any of PFKFB4 (DDB_G0282759), PFKFB4 (DDB_G0276253)
PMID: 9464277, 15896703, 7574501, 3052289, 10095107, 2837207
Follows, from another pathway: GPI dimer isomerizes G6P
Leads to: step 2

2. PFKFKB dimer dephosphorylates fructose 2,6-bisphosphate
Equation: D-Fructose 2,6-bisphosphate + H2O => Fru(6)P + Pi
Location: cytosol
Catalyst: p-PFKFB1 dimer, fructose-2,6-bisphosphate 2-phosphatase activity (EC 3.1.3.46)
Where:
  p-PFKFB1 dimer = complex of 2 p-S33-PFKFB1 (DDB_G0282759)
  p-S33-PFKFB1 (DDB_G0282759): with O-phospho-L-serine at 33
PMID: 7574501
Leads to: step 1

Members (2): DDB_G0276253, DDB_G0282759

Pathway: Regulation of glycolysis by fructose 2,6-bisphosphate metabolism
Reactome R-DDI-9634600; GO: obsolete regulation of glycolytic process through fructose-6-phosphate (GO:1904538)

Part of: Glycolysis

PMID: 7574501